Urea degradation in Natrialba taiwanensis DSM 12281

Class: Nitrogen metabolism. Proteins placed by automatic annotation (unreviewed entries).

Sub-pathway: CO(2) and NH(3) from urea (urease route)
Step 1 of 1: urease (EC 3.5.1.5). Genes: ureA (C484_09776, M0A1Q9), ureC (C484_09781, M0A324), ureB (C484_09786, M0A4J1)
  urea + 2 H2O + H(+) = hydrogencarbonate + 2 NH4(+) [RHEA:20557]
